Clusters of the STRING functional association network
Organism: Pseudomonas jinjuensis
Each line gives the genes, then the name.

SDO05182.1 (Protein of unknown function); SDO23258.1 (Protein of unknown function); SDO34041.1 (Glycine cleavage system regulatory protein); SDO43473.1 (Cold shock protein (beta-ribbon, CspA family)); SDO73227.1 (2,4-dienoyl-CoA reductase); SDO74353.1 (Hypothetical protein) -> Mixed, incl. Protein of unknown function DUF3015, and Glycine cleavage system transcriptional repressor
SDO81673.1 (FKBP-type peptidyl-prolyl cis-trans isomerase FklB); SDO81706.1 (Hypothetical protein); SDO81742.1 (TIGR00645 family protein); SDO81761.1 (Hypothetical protein); SDO81800.1 (Predicted ATP-dependent protease) -> Mixed, incl. Lon protease (S16) C-terminal proteolytic domain, and Peptidyl-prolyl cis-trans isomerase, FKBP-type, N-terminal
SDN82341.1 (SnoaL-like domain-containing protein); SDN82375.1 (SnoaL-like domain-containing protein); SDN82407.1 (Phenylpropionate dioxygenase, large terminal subunit); SDN82470.1 (3(or 17)beta-hydroxysteroid dehydrogenase); SDN82504.1 (Catechol 2,3-dioxygenase) -> SnoaL-like domain, and Glyoxalase-like domain
SDN17499.1 (Hypothetical protein); SDN30682.1 (NTE family protein); SDN30715.1 (Selenoprotein W-related protein); SDN51187.1 (AraC-type DNA-binding protein); SDO92211.1 (Hypothetical protein); SDO92249.1 (Hypothetical protein); SDO92286.1 (Transporter family-2 protein); SDO92395.1 (Multidrug resistance protein, MATE family); SDO92427.1 (Putative membrane protein); SDP10416.1 (Hypothetical protein); SDP10442.1 (Hypothetical protein); SDP10474.1 (CxxC motif-containing protein, DUF1111 family); SDP10504.1 (Putative iron-regulated protein); SDP10533.1 (LemA protein); SDP10558.1 (E3 Ubiquitin ligase) -> Mixed, incl. Imelysin, and Protein ubiquitination
SDP10416.1 (Hypothetical protein); SDP10442.1 (Hypothetical protein); SDP10474.1 (CxxC motif-containing protein, DUF1111 family); SDP10504.1 (Putative iron-regulated protein); SDP10533.1 (LemA protein); SDP10558.1 (E3 Ubiquitin ligase) -> Imelysin, and Protein ubiquitination
SDO92211.1 (Hypothetical protein); SDO92249.1 (Hypothetical protein); SDO92286.1 (Transporter family-2 protein); SDO92395.1 (Multidrug resistance protein, MATE family); SDO92427.1 (Putative membrane protein) -> Mixed, incl. MatE, and HI0933-like protein
SDN95999.1 (Hypothetical protein); SDN96031.1 (Cysteine-rich CWC); SDN96064.1 (16S rRNA pseudouridine516 synthase); SDN96105.1 (L,D-transpeptidase catalytic domain); SDN96135.1 (L,D-transpeptidase catalytic domain) -> Mixed, incl. Peptidoglycan-protein cross-linking, and Pseudouridine synthase, RsuA/RluB/E/F
SDN08555.1 (Hypothetical protein); SDN08637.1 (Ribosomal protein S18 acetylase RimI); SDN08665.1 (Hypothetical protein); SDN26006.1 (Hypothetical protein); SDN26036.1 (Hypothetical protein); SDN25865.1 (Hypothetical protein); SDN91848.1 (Hypothetical protein); SDN91881.1 (4,5-DOPA dioxygenase extradiol); SDO42097.1 (MFS transporter, FHS family, L-fucose permease); SDO42126.1 (Hypothetical protein) -> Mixed, incl. Pirin, and Hexose transmembrane transport
SDN08555.1 (Hypothetical protein); SDN25865.1 (Hypothetical protein); SDN91881.1 (4,5-DOPA dioxygenase extradiol); SDO42097.1 (MFS transporter, FHS family, L-fucose permease); SDO42126.1 (Hypothetical protein) -> Pirin, and Hexose transmembrane transport
SDN29348.1 (Peroxiredoxin Q/BCP); SDN29379.1 (Glycine cleavage system transcriptional repressor); SDN29479.1 (Phosphoribosyl 1,2-cyclic phosphodiesterase); SDN29552.1 (Hypothetical protein); SDN29578.1 (Hypothetical protein); SDN29613.1 (Proteic killer suppression protein); SDN29649.1 (Addiction module antidote protein, HigA family); SDN29679.1 (Hypothetical protein); SDN37155.1 (PIN domain nuclease, a component of toxin-antitoxin system (PIN domain); SDN37182.1 (Prevent-host-death family protein); SDN37208.1 (Hypothetical protein); SDN37231.1 (ATP-dependent helicase Lhr and Lhr-like helicase); SDN53022.1 (Predicted transcriptional regulator); SDN53053.1 (Plasmid stabilization system protein ParE); SDN55493.1 (Hypothetical protein); SDN55555.1 (mRNA interferase RelE/StbE); SDN55589.1 (RHH-type transcriptional regulator, rel operon repressor / antitoxin R); SDN72041.1 (Hypothetical protein); SDN72076.1 (AAA domain-containing protein); SDN72105.1 (RelE toxin of RelE / RelB toxin-antitoxin system); SDN72141.1 (Putative transcriptional regulator); SDN81370.1 (Hypothetical protein); SDN81394.1 (Protein of unknown function); SDN81458.1 (Outer membrane protein OmpA); SDN81489.1 (HNH endonuclease); SDN81516.1 (DEAD/DEAH box helicase domain-containing protein); SDN81546.1 (Part of AAA domain-containing protein); SDN96678.1 (Plasmid stabilization system protein ParE); SDN96707.1 (Hypothetical protein); SDN88832.1 (Predicted nuclease of the RNAse H fold, HicB family); SDN96739.1 (mRNA interferase HigB); SDN96766.1 (HTH-type transcriptional regulator / antitoxin HigA); SDN89141.1 (Hypothetical protein); SDN89171.1 (Putative transcriptional regulator); SDN89814.1 (Addiction module antidote protein, HigA family); SDO03333.1 (Hypothetical protein); SDO03443.1 (Toxin ParE1/3/4); SDO03476.1 (Antitoxin ParD1/3/4); SDO02496.1 (Toxin ParE1/3/4); SDO02522.1 (Prevent-host-death family protein); SDO36146.1 (Putative transcriptional regulator); SDO36175.1 (Hypothetical protein); SDO36200.1 (Site-specific recombinase XerD); SDO45327.1 (HTH-type transcriptional regulator / antitoxin HigA); SDO46097.1 (Hypothetical protein); SDO46113.1 (Putative transcriptional regulator); SDO46151.1 (Hypothetical protein); SDO46186.1 (Site-specific recombinase XerD); SDO67456.1 (Hypothetical protein); SDO67504.1 (Rho termination factor, N-terminal domain); SDO67541.1 (Hypothetical protein); SDO83036.1 (HicA toxin of toxin-antitoxin); SDO83090.1 (Predicted nuclease of the RNAse H fold, HicB family) -> Mixed, incl. Toxin-antitoxin complex, and Toxin-antitoxin system, RelE/ParE toxin domain superfamily
SDN29348.1 (Peroxiredoxin Q/BCP); SDN29379.1 (Glycine cleavage system transcriptional repressor); SDN29479.1 (Phosphoribosyl 1,2-cyclic phosphodiesterase); SDN29552.1 (Hypothetical protein); SDN29578.1 (Hypothetical protein); SDN29613.1 (Proteic killer suppression protein); SDN29649.1 (Addiction module antidote protein, HigA family); SDN29679.1 (Hypothetical protein); SDN37155.1 (PIN domain nuclease, a component of toxin-antitoxin system (PIN domain); SDN37182.1 (Prevent-host-death family protein); SDN37208.1 (Hypothetical protein); SDN37231.1 (ATP-dependent helicase Lhr and Lhr-like helicase); SDN53022.1 (Predicted transcriptional regulator); SDN53053.1 (Plasmid stabilization system protein ParE); SDN55493.1 (Hypothetical protein); SDN55555.1 (mRNA interferase RelE/StbE); SDN55589.1 (RHH-type transcriptional regulator, rel operon repressor / antitoxin R); SDN72105.1 (RelE toxin of RelE / RelB toxin-antitoxin system); SDN72141.1 (Putative transcriptional regulator); SDN96678.1 (Plasmid stabilization system protein ParE); SDN96707.1 (Hypothetical protein); SDN88832.1 (Predicted nuclease of the RNAse H fold, HicB family); SDN96739.1 (mRNA interferase HigB); SDN96766.1 (HTH-type transcriptional regulator / antitoxin HigA); SDN89141.1 (Hypothetical protein); SDN89171.1 (Putative transcriptional regulator); SDN89814.1 (Addiction module antidote protein, HigA family); SDO03333.1 (Hypothetical protein); SDO03443.1 (Toxin ParE1/3/4); SDO03476.1 (Antitoxin ParD1/3/4); SDO02496.1 (Toxin ParE1/3/4); SDO02522.1 (Prevent-host-death family protein); SDO36146.1 (Putative transcriptional regulator); SDO36175.1 (Hypothetical protein); SDO36200.1 (Site-specific recombinase XerD); SDO45327.1 (HTH-type transcriptional regulator / antitoxin HigA); SDO46097.1 (Hypothetical protein); SDO46113.1 (Putative transcriptional regulator); SDO46151.1 (Hypothetical protein); SDO46186.1 (Site-specific recombinase XerD); SDO67456.1 (Hypothetical protein); SDO67504.1 (Rho termination factor, N-terminal domain); SDO67541.1 (Hypothetical protein); SDO83036.1 (HicA toxin of toxin-antitoxin); SDO83090.1 (Predicted nuclease of the RNAse H fold, HicB family) -> Mixed, incl. Toxin-antitoxin complex, and Toxin-antitoxin system, RelE/ParE toxin domain superfamily
SDN29348.1 (Peroxiredoxin Q/BCP); SDN29379.1 (Glycine cleavage system transcriptional repressor); SDN29479.1 (Phosphoribosyl 1,2-cyclic phosphodiesterase); SDN29552.1 (Hypothetical protein); SDN29578.1 (Hypothetical protein); SDN29613.1 (Proteic killer suppression protein); SDN29649.1 (Addiction module antidote protein, HigA family); SDN29679.1 (Hypothetical protein); SDN37155.1 (PIN domain nuclease, a component of toxin-antitoxin system (PIN domain); SDN37182.1 (Prevent-host-death family protein); SDN37208.1 (Hypothetical protein); SDN37231.1 (ATP-dependent helicase Lhr and Lhr-like helicase); SDN72105.1 (RelE toxin of RelE / RelB toxin-antitoxin system); SDN72141.1 (Putative transcriptional regulator); SDN88832.1 (Predicted nuclease of the RNAse H fold, HicB family); SDN96739.1 (mRNA interferase HigB); SDN96766.1 (HTH-type transcriptional regulator / antitoxin HigA); SDN89141.1 (Hypothetical protein); SDN89171.1 (Putative transcriptional regulator); SDN89814.1 (Addiction module antidote protein, HigA family); SDO36146.1 (Putative transcriptional regulator); SDO36175.1 (Hypothetical protein); SDO36200.1 (Site-specific recombinase XerD); SDO45327.1 (HTH-type transcriptional regulator / antitoxin HigA); SDO46097.1 (Hypothetical protein); SDO46113.1 (Putative transcriptional regulator); SDO46151.1 (Hypothetical protein); SDO46186.1 (Site-specific recombinase XerD); SDO83036.1 (HicA toxin of toxin-antitoxin); SDO83090.1 (Predicted nuclease of the RNAse H fold, HicB family) -> Mixed, incl. Toxin-antitoxin complex, and HicB family
SDN37155.1 (PIN domain nuclease, a component of toxin-antitoxin system (PIN domain); SDN37182.1 (Prevent-host-death family protein); SDN37208.1 (Hypothetical protein); SDN37231.1 (ATP-dependent helicase Lhr and Lhr-like helicase); SDN72105.1 (RelE toxin of RelE / RelB toxin-antitoxin system); SDN72141.1 (Putative transcriptional regulator); SDN88832.1 (Predicted nuclease of the RNAse H fold, HicB family); SDN96739.1 (mRNA interferase HigB); SDN96766.1 (HTH-type transcriptional regulator / antitoxin HigA); SDN89141.1 (Hypothetical protein); SDN89171.1 (Putative transcriptional regulator); SDO36146.1 (Putative transcriptional regulator); SDO36175.1 (Hypothetical protein); SDO36200.1 (Site-specific recombinase XerD); SDO45327.1 (HTH-type transcriptional regulator / antitoxin HigA); SDO46097.1 (Hypothetical protein); SDO46113.1 (Putative transcriptional regulator); SDO46151.1 (Hypothetical protein); SDO46186.1 (Site-specific recombinase XerD); SDO83036.1 (HicA toxin of toxin-antitoxin); SDO83090.1 (Predicted nuclease of the RNAse H fold, HicB family) -> Mixed, incl. Toxin-antitoxin complex, and HicB family
SDN72105.1 (RelE toxin of RelE / RelB toxin-antitoxin system); SDN72141.1 (Putative transcriptional regulator); SDN88832.1 (Predicted nuclease of the RNAse H fold, HicB family); SDN96739.1 (mRNA interferase HigB); SDN96766.1 (HTH-type transcriptional regulator / antitoxin HigA); SDN89141.1 (Hypothetical protein); SDN89171.1 (Putative transcriptional regulator); SDO36146.1 (Putative transcriptional regulator); SDO36175.1 (Hypothetical protein); SDO36200.1 (Site-specific recombinase XerD); SDO45327.1 (HTH-type transcriptional regulator / antitoxin HigA); SDO83036.1 (HicA toxin of toxin-antitoxin); SDO83090.1 (Predicted nuclease of the RNAse H fold, HicB family) -> Toxin-antitoxin complex, and HicB family
SDN72105.1 (RelE toxin of RelE / RelB toxin-antitoxin system); SDN72141.1 (Putative transcriptional regulator); SDN89141.1 (Hypothetical protein); SDN89171.1 (Putative transcriptional regulator); SDO36146.1 (Putative transcriptional regulator); SDO36175.1 (Hypothetical protein); SDO36200.1 (Site-specific recombinase XerD) -> Toxin-antitoxin complex
SDN88832.1 (Predicted nuclease of the RNAse H fold, HicB family); SDN96739.1 (mRNA interferase HigB); SDN96766.1 (HTH-type transcriptional regulator / antitoxin HigA); SDO45327.1 (HTH-type transcriptional regulator / antitoxin HigA); SDO83036.1 (HicA toxin of toxin-antitoxin); SDO83090.1 (Predicted nuclease of the RNAse H fold, HicB family) -> HicB family, and Toxin-antitoxin complex
SDN82075.1 (NAD(P)-dependent dehydrogenase, short-chain alcohol dehydrogenase fami); SDN82104.1 (Hypothetical protein); SDN82131.1 (NAD(P)-dependent dehydrogenase, short-chain alcohol dehydrogenase fami); SDN82189.1 (NAD(P)-dependent dehydrogenase, short-chain alcohol dehydrogenase fami); SDN82212.1 (Hypothetical protein); SDN82245.1 (NAD(P)-dependent dehydrogenase, short-chain alcohol dehydrogenase fami); SDN82279.1 (Phenylpropionate dioxygenase, large terminal subunit) -> Mixed, incl. Cell killing, and Polycyclic aromatic hydrocarbon degradation
SDN29552.1 (Hypothetical protein); SDN29578.1 (Hypothetical protein); SDN29613.1 (Proteic killer suppression protein); SDN29649.1 (Addiction module antidote protein, HigA family); SDN89814.1 (Addiction module antidote protein, HigA family) -> Toxin-antitoxin system, antidote protein, HigA, and Plasmid maintenance
SDN53022.1 (Predicted transcriptional regulator); SDN53053.1 (Plasmid stabilization system protein ParE); SDN55493.1 (Hypothetical protein); SDN55555.1 (mRNA interferase RelE/StbE); SDN55589.1 (RHH-type transcriptional regulator, rel operon repressor / antitoxin R); SDN96678.1 (Plasmid stabilization system protein ParE); SDN96707.1 (Hypothetical protein); SDO03333.1 (Hypothetical protein); SDO03443.1 (Toxin ParE1/3/4); SDO03476.1 (Antitoxin ParD1/3/4); SDO02496.1 (Toxin ParE1/3/4); SDO02522.1 (Prevent-host-death family protein) -> Mixed, incl. Toxin-antitoxin system, RelE/ParE toxin family, and Proline dehydrogenase activity
SDN53022.1 (Predicted transcriptional regulator); SDN53053.1 (Plasmid stabilization system protein ParE); SDN96678.1 (Plasmid stabilization system protein ParE); SDO03333.1 (Hypothetical protein); SDO03443.1 (Toxin ParE1/3/4); SDO03476.1 (Antitoxin ParD1/3/4) -> Toxin-antitoxin system, RelE/ParE toxin family, and Proline dehydrogenase activity
SDN55493.1 (Hypothetical protein); SDN55555.1 (mRNA interferase RelE/StbE); SDN55589.1 (RHH-type transcriptional regulator, rel operon repressor / antitoxin R); SDN96707.1 (Hypothetical protein); SDO02496.1 (Toxin ParE1/3/4); SDO02522.1 (Prevent-host-death family protein) -> YefM-like superfamily, and Toxin-antitoxin system, RelE/ParE toxin family
SDN81370.1 (Hypothetical protein); SDN81458.1 (Outer membrane protein OmpA); SDN81489.1 (HNH endonuclease); SDN81516.1 (DEAD/DEAH box helicase domain-containing protein); SDN81546.1 (Part of AAA domain-containing protein) -> Mixed, incl. UvrD-like helicase C-terminal domain, and HNH nucleases
SDN16025.1 (Conserved hypothetical protein); SDN16054.1 (Predicted arabinose efflux permease, MFS family); SDN16088.1 (isopenicillin-N N-acyltransferase like protein); SDN16112.1 (Hypothetical protein); SDN16156.1 (Nucleotidyltransferase domain-containing protein); SDN16182.1 (Protein of unknown function); SDN65732.1 (Helix-turn-helix); SDN65763.1 (Serine/threonine-protein kinase HipA); SDN69026.1 (Inner membrane transporter RhtA); SDN69057.1 (Transcriptional regulator, contains XRE-family HTH domain); SDN81192.1 (Transcriptional regulator, AbiEi antitoxin, Type IV TA system); SDN89840.1 (Serine/threonine-protein kinase HipA); SDN89868.1 (Helix-turn-helix domain-containing protein); SDN89902.1 (Hypothetical protein); SDN89939.1 (Transcriptional regulator with AbiEi antitoxin N-terminal domain); SDN89964.1 (Hypothetical protein) -> Mixed, incl. HipA-like, C-terminal, and Helix-turn-helix XRE-family like proteins
SDN89840.1 (Serine/threonine-protein kinase HipA); SDN89868.1 (Helix-turn-helix domain-containing protein); SDN89902.1 (Hypothetical protein); SDN89939.1 (Transcriptional regulator with AbiEi antitoxin N-terminal domain); SDN89964.1 (Hypothetical protein) -> Mixed, incl. HipA-like, C-terminal, and Helix-turn-helix XRE-family like proteins
SDN16025.1 (Conserved hypothetical protein); SDN16054.1 (Predicted arabinose efflux permease, MFS family); SDN16088.1 (isopenicillin-N N-acyltransferase like protein); SDN16112.1 (Hypothetical protein); SDN16156.1 (Nucleotidyltransferase domain-containing protein); SDN16182.1 (Protein of unknown function); SDN81192.1 (Transcriptional regulator, AbiEi antitoxin, Type IV TA system) -> Mixed, incl. Nucleotidyltransferase domain, and Penicillin and cephalosporin biosynthesis
SDN29749.1 (Hypothetical protein); SDN29813.1 (Helix-turn-helix); SDN29846.1 (RES domain-containing protein); SDN29879.1 (DNA recombination protein RmuC); SDN63966.1 (Putative toxin-antitoxin system antitoxin component, TIGR02293 family); SDN63997.1 (RES domain-containing protein); SDO35482.1 (Hypothetical protein); SDO35513.1 (Hypothetical protein); SDO35571.1 (Restriction system protein); SDO35612.1 (Topoisomerase DNA binding C4 zinc finger); SDO35647.1 (Predicted phosphoesterase); SDO35679.1 (Protein of unknown function); SDO35703.1 (Hypothetical protein); SDO35734.1 (Hypothetical protein); SDO35800.1 (Hypothetical protein); SDO41345.1 (RES domain-containing protein); SDO41376.1 (Hypothetical protein) -> Mixed, incl. RES domain, and Antitoxin Xre-like, helix-turn-helix domain
SDN29749.1 (Hypothetical protein); SDN29813.1 (Helix-turn-helix); SDN29846.1 (RES domain-containing protein); SDN29879.1 (DNA recombination protein RmuC); SDN63966.1 (Putative toxin-antitoxin system antitoxin component, TIGR02293 family); SDN63997.1 (RES domain-containing protein); SDO41345.1 (RES domain-containing protein); SDO41376.1 (Hypothetical protein) -> RES domain, and Antitoxin Xre-like, helix-turn-helix domain
SDO35482.1 (Hypothetical protein); SDO35513.1 (Hypothetical protein); SDO35571.1 (Restriction system protein); SDO35612.1 (Topoisomerase DNA binding C4 zinc finger); SDO35647.1 (Predicted phosphoesterase) -> DNA restriction-modification system, and DNA topoisomerase, type IA, zn finger
SDN13387.1 (Bacterial nucleoid protein HU beta subunit); SDN13412.1 (Peptidyl-prolyl cis-trans isomerase D); SDN15586.1 (DNA-binding protein HU-beta); SDN15612.1 (Hypothetical protein); ihfB (Integration host factor subunit beta); csrA (Carbon storage regulator, CsrA); SDN36850.1 (Transcriptional regulator, TyrR); SDN36877.1 (CRISPR-associated endonuclease/helicase Cas3); SDN36904.1 (Prevent-host-death family protein); SDN36929.1 (Hypothetical protein); SDN36960.1 (CRISPR system Cascade subunit CasA); SDN36988.1 (CRISPR system Cascade subunit CasB); SDN37016.1 (CRISPR system Cascade subunit CasC); SDN37040.1 (CRISPR system Cascade subunit CasD); SDN37071.1 (CRISPR system Cascade subunit CasE); cas1 (CRISPR-associated protein, Cas1 family); SDN37129.1 (CRISPR-associated protein, Cas2 family); SDN92266.1 (Protein of unknown function); ihfA (Integration host factor subunit alpha); SDN90426.1 (Hypothetical protein); SDN90455.1 (Cold shock protein (beta-ribbon, CspA family)); SDO41261.1 (Transposase); SDO41292.1 (Transposase C of IS166 homeodomain-containing protein); SDO41324.1 (5-methylcytosine-specific restriction enzyme A); SDO57960.1 (Cell division protein ZapA, inhibits GTPase activity of FtsZ); SDO57996.1 (Hypothetical protein); SDP13652.1 (Bacterial nucleoid protein HU alpha subunit); SDP13680.1 (Hypothetical protein) -> Mixed, incl. Defense response, and Histone-like DNA-binding protein
SDN13387.1 (Bacterial nucleoid protein HU beta subunit); SDN13412.1 (Peptidyl-prolyl cis-trans isomerase D); SDN15586.1 (DNA-binding protein HU-beta); ihfB (Integration host factor subunit beta); csrA (Carbon storage regulator, CsrA); SDN36850.1 (Transcriptional regulator, TyrR); SDN36877.1 (CRISPR-associated endonuclease/helicase Cas3); SDN36904.1 (Prevent-host-death family protein); SDN36929.1 (Hypothetical protein); SDN36960.1 (CRISPR system Cascade subunit CasA); SDN36988.1 (CRISPR system Cascade subunit CasB); SDN37016.1 (CRISPR system Cascade subunit CasC); SDN37040.1 (CRISPR system Cascade subunit CasD); SDN37071.1 (CRISPR system Cascade subunit CasE); cas1 (CRISPR-associated protein, Cas1 family); SDN37129.1 (CRISPR-associated protein, Cas2 family); SDN92266.1 (Protein of unknown function); ihfA (Integration host factor subunit alpha); SDN90426.1 (Hypothetical protein); SDN90455.1 (Cold shock protein (beta-ribbon, CspA family)); SDP13652.1 (Bacterial nucleoid protein HU alpha subunit); SDP13680.1 (Hypothetical protein) -> Mixed, incl. Response to virus, and Histone-like DNA-binding protein
SDN13387.1 (Bacterial nucleoid protein HU beta subunit); SDN13412.1 (Peptidyl-prolyl cis-trans isomerase D); SDN15586.1 (DNA-binding protein HU-beta); ihfB (Integration host factor subunit beta); csrA (Carbon storage regulator, CsrA); SDN92266.1 (Protein of unknown function); ihfA (Integration host factor subunit alpha); SDN90426.1 (Hypothetical protein); SDN90455.1 (Cold shock protein (beta-ribbon, CspA family)); SDP13652.1 (Bacterial nucleoid protein HU alpha subunit); SDP13680.1 (Hypothetical protein) -> Mixed, incl. Histone-like DNA-binding protein, and SurA N-terminal domain
SDN15586.1 (DNA-binding protein HU-beta); ihfB (Integration host factor subunit beta); csrA (Carbon storage regulator, CsrA); ihfA (Integration host factor subunit alpha); SDP13652.1 (Bacterial nucleoid protein HU alpha subunit); SDP13680.1 (Hypothetical protein) -> Histone-like DNA-binding protein, and Positive regulation of translation
SDN36877.1 (CRISPR-associated endonuclease/helicase Cas3); SDN36904.1 (Prevent-host-death family protein); SDN36929.1 (Hypothetical protein); SDN36960.1 (CRISPR system Cascade subunit CasA); SDN36988.1 (CRISPR system Cascade subunit CasB); SDN37016.1 (CRISPR system Cascade subunit CasC); SDN37040.1 (CRISPR system Cascade subunit CasD); SDN37071.1 (CRISPR system Cascade subunit CasE); cas1 (CRISPR-associated protein, Cas1 family); SDN37129.1 (CRISPR-associated protein, Cas2 family) -> Response to virus, and PIN domain
SDN36877.1 (CRISPR-associated endonuclease/helicase Cas3); SDN36960.1 (CRISPR system Cascade subunit CasA); SDN36988.1 (CRISPR system Cascade subunit CasB); SDN37016.1 (CRISPR system Cascade subunit CasC); SDN37040.1 (CRISPR system Cascade subunit CasD) -> CRISPR-cas system, and Maintenance of DNA repeat elements
SDN35434.1 (ferredoxin--NADP+ reductase); SDN27408.1 (Uncharacterized domain 1-containing protein); SDN51928.1 (Uncharacterized domain 1-containing protein); SDN69423.1 (acyl-CoA dehydrogenase); SDN69451.1 (Uncharacterized domain 1-containing protein); SDO05004.1 (ferredoxin--NADP+ reductase); SDO13551.1 (Transcriptional regulator, PaaX family); SDO13578.1 (Phenylacetic acid degradation protein); SDO13595.1 (Phenylacetic acid degradation protein paaN); SDO13698.1 (acyl-CoA thioesterase); SDO13754.1 (phenylacetate-CoA ligase); SDO13800.1 (ring-1,2-phenylacetyl-CoA epoxidase subunit PaaA); SDO13832.1 (ring-1,2-phenylacetyl-CoA epoxidase subunit PaaB); SDO13855.1 (ring-1,2-phenylacetyl-CoA epoxidase subunit PaaC); SDO13880.1 (ring-1,2-phenylacetyl-CoA epoxidase subunit PaaD); SDO13906.1 (ring-1,2-phenylacetyl-CoA epoxidase subunit PaaE); SDO14006.1 (oxepin-CoA hydrolase / 3-oxo-5,6-dehydrosuberyl-CoA semialdehyde dehyd); SDO52686.1 (Uncharacterized protein); SDO52715.1 (acyl-CoA thioesterase); SDO57480.1 (acyl-CoA thioesterase YciA); SDO60672.1 (Acyl-CoA hydrolase); SDO77132.1 (Thioesterase domain-containing protein, putative); SDP15853.1 (Fatty-acid desaturase) -> Phenylacetate catabolic process, and Thioesterase domain
